Organism: Phyllobacterium trifolii. Proteins placed by automatic annotation (unreviewed entries).

Sub-pathway: 2-dehydro-3-deoxy-D-gluconate from pectin
Step 4 of 5: 5-dehydro-4-deoxy-D-glucuronate isomerase (EC 5.3.1.17). Genes: kduI (FHS21_003971, A0A839UAI1)
  5-dehydro-4-deoxy-D-glucuronate = 3-deoxy-D-glycero-2,5-hexodiulosonate [RHEA:23896]

Pathway: pectin degradation (glycan metabolism) in Phyllobacterium trifolii.
